Pyruvate fermentation to lactate in Phoenix dactylifera

Class: Fermentation. Proteins placed by automatic annotation (unreviewed entries).

Sub-pathway: (S)-lactate from pyruvate
Step 1 of 1: L-lactate dehydrogenase (EC 1.1.1.27). Genes: LOC103710743 (A0A8B8ZDW0), LOC103720685 (A0A8B8ZG08)
  (S)-lactate + NAD(+) = pyruvate + NADH + H(+) [RHEA:23444]
